One subsystem of EMBL GEMs Pluralibacter gergoviae FB2, a genome-scale metabolic model of Pluralibacter gergoviae FB2: 5 reactions and 5 genes.
The model file names no subsystems; reactions are grouped by the subsystem or pathway that their identifiers have in BiGG, VMH, KEGG or MetaCyc, so a group may be only a fragment of its pathway.

- O2 + Catechol -> 2-Hydroxymuconate semialdehyde in the cytosol. Catechol 2 3 dioxygenase (EC 1.13.11.2), encoded by A8H26_RS22015.
- H2O + NAD+ + 2-Hydroxymuconate semialdehyde -> 3 H+ + NADH + 2-Hydroxymuconate in the cytosol. 2 Hydroxymuconate semialdehyde (EC 1.2.1.85), encoded by WP_043082800.1.
- 2-Hydroxymuconate <-> 4-oxalocrotonate in the cytosol. 4 oxalocrotonate tautomerase (EC 5.3.2.6), encoded by A8H26_RS22035.
- H+ + 4-oxalocrotonate -> CO2 + 2-Oxopent-4-enoate in the cytosol. 4 oxalocrotonate decarboxylase, encoded by WP_043082120.1.
- H2O + 2-Hydroxymuconate semialdehyde -> Formate + 2 H+ + 2-Oxopent-4-enoate in the cytosol. 2 hydroxymuconic semi aldehyde (EC 3.7.1.9), encoded by A8H26_RS16825.

Genes: WP_043082120.1, A8H26_RS22035, A8H26_RS22015, WP_043082800.1, A8H26_RS16825

Subsystem: Aromatic Compounds Degradation, Toluene Pathway